Bile acid biosynthesis in Psophia crepitans

Class: Lipid metabolism. Proteins placed by automatic annotation (unreviewed entries).

Other members. Genes: Cyp7a1 (PSOCRE_R08417, A0A7K9XSX3)
